Organism: Cupriavidus pauculus. Proteins placed by automatic annotation (unreviewed entries).

Sub-pathway: CO(2) and NH(3) from urea (urease route)
Step 1 of 1: urease (EC 3.5.1.5). Genes: ureC (CYJ10_20120, A0A2N5C8R3), ureB (CYJ10_20125, A0A2N5C8S6), ureA (CYJ10_20135, A0A2N5C8T4), ureA (EHF44_17585, A0A3G8H3J7), ureB (EHF44_17575, A0A3G8H3K0), ureC (EHF44_17570, A0A3G8H4R0), ureB (FOB72_09715, A0A5P2H2T7), ureA (FOB72_09725, A0A5P2H459), ureC (FOB72_09710, A0A5P2H513)
  urea + 2 H2O + H(+) = hydrogencarbonate + 2 NH4(+) [RHEA:20557]

Pathway: urea degradation (nitrogen metabolism) in Cupriavidus pauculus.
